MapMan bin: Protein biosynthesis > organelle machinery > mitochondrial ribosome > large ribosomal subunit proteome > component mtRPL9
Species: Glycine max
Database: MapMan bin assignment (PLAZA 5.0)
Identifier: 17.7.1.1.9
Parent bin: Protein biosynthesis > organelle machinery > mitochondrial ribosome > large ribosomal subunit proteome

Genes assigned to this bin (3):
- LOC100778112 (50S ribosomal protein L9)
- LOC100789248 (50S ribosomal protein L9)
- LOC100796596 (50S ribosomal protein L9)
